A KEGG organism pathway
Organism: Temnothorax americanus (Eukaryotes > Animals > Insects > Hymenoptera)
Genes are placed on KEGG's reference pathway by orthology. The organism may not use every step.
Only part of this genome's gene assignments is listed here.

## Reactions
- UDP-alpha-D-galactose + Procollagen 5-hydroxy-L-lysine <=> UDP + 5-(D-Galactosyloxy)-L-lysine-procollagen (R03380, EC 2.4.1.50). Catalysed by collagen beta-1,O-galactosyltransferase: 143904413.
- UDP-D-galactose + Tn antigen <=> UDP + Thomsen-Friedenreich antigen (R05908, EC 2.4.1.122). Catalysed by glycoprotein-N-acetylgalactosamine 3-beta-galactosyltransferase: 143896002, C1galta (143898280).
- Dolichyl phosphate D-mannose + [Protein]-L-serine <=> Dolichyl phosphate + G13027 (R07620, EC 2.4.1.109). Catalysed by dolichyl-phosphate-mannose-protein mannosyltransferase: Rt (143902953), Twisted (143904407).
- GDP-L-fucose + [Protein]-L-serine <=> GDP + G13052 (R09295, EC 2.4.1.221). Catalysed by peptide-O-fucosyltransferase: O-fut2 (143898056), O-fut1 (143903905).
- UDP-N-acetyl-D-glucosamine + G13052 <=> UDP + G13053 (R09296, EC 2.4.1.222). Catalysed by fringe: Fng (143893598).
- UDP-N-acetyl-D-glucosamine + [Protein]-L-serine <=> UDP + G12573 (R09304, EC 2.4.1.255). Catalysed by EGF domain-specific O-GlcNAc transferase: Eogt (143902285).
- UDP-D-glucose + [Protein]-L-serine <=> UDP + G13051 (R09315, EC 2.4.1.376). Catalysed by EGF-domain serine glucosyl/xylosyltransferase: 143903904.
- UDP-D-glucose + G13052 <=> UDP + G10981 (R09316, EC 2.4.1.-). Catalysed by UDP-glucose:O-linked fucose beta-1,3-glucosyltransferase: 143895403.
- UDP-D-glucuronate + Thomsen-Friedenreich antigen <=> UDP + Glucuronylated core 1 glycans (linear) (R12482, EC 2.4.1.135). Catalysed by beta-1,3-glucuronyltransferase P: Glcat-p (143907202).
- UDP-D-xylose + G03532 <=> UDP + G10913 (R12637, EC 2.4.2.62). Catalysed by xylosyl alpha-1,3-xylosyltransferase: Xxylt (143902771).

This pathway is Other types of O-glycan biosynthesis - Temnothorax americanus.
KEGG pathway tame00514
Class: Metabolism > Glycan biosynthesis and metabolism
